Organism: Triticum dicoccoides
Source: MapMan bin assignment (PLAZA 5.0)

Genes assigned to this bin (61):
- LOC119267504 (CBL-interacting protein kinase 5-like)
- LOC119268158 (CBL-interacting protein kinase 8-like)
- LOC119269434 (CBL-interacting protein kinase 11-like)
- LOC119272060 (CBL-interacting protein kinase 30-like)
- LOC119272924 (CBL-interacting protein kinase 4-like)
- LOC119275455 (CBL-interacting protein kinase 5)
- LOC119277434 (CBL-interacting protein kinase 11-like)
- LOC119281536 (CBL-interacting protein kinase 30-like)
- LOC119282049 (CBL-interacting protein kinase 4-like)
- LOC119283828 (CBL-interacting protein kinase 28-like)
- LOC119285540 (CBL-interacting protein kinase 31)
- LOC119285625 (CBL-interacting protein kinase 10-like)
- LOC119286202 (CBL-interacting protein kinase 32)
- LOC119286285 (CBL-interacting protein kinase 15-like)
- LOC119291825 (CBL-interacting protein kinase 9)
- LOC119295488 (CBL-interacting protein kinase 15-like)
- LOC119295604 (CBL-interacting protein kinase 32-like)
- LOC119299298 (CBL-interacting protein kinase 4-like)
- LOC119303936 (CBL-interacting protein kinase 9-like)
- LOC119309682 (putative CBL-interacting protein kinase 27)
- LOC119315390 (CBL-interacting protein kinase 26-like)
- LOC119322972 (CBL-interacting protein kinase 26-like)
- LOC119323654 (CBL-interacting serine/threonine-protein kinase 21-like)
- LOC119323768 (CBL-interacting protein kinase 17-like)
- LOC119328657 (CBL-interacting protein kinase 25-like)
- LOC119337150 (CBL-interacting protein kinase 25-like)
- LOC119337611 (CBL-interacting protein kinase 24)
- LOC119348686 (CBL-interacting protein kinase 28-like)
- LOC119348984 (CBL-interacting protein kinase 19-like)
- LOC119353210 (CBL-interacting protein kinase 31-like)
- LOC119353289 (CBL-interacting protein kinase 2-like)
- LOC119353654 (CBL-interacting protein kinase 21-like)
- LOC119362412 (CBL-interacting protein kinase 2-like)
- TRIDC1AG011290
- TRIDC1AG011310
- TRIDC1AG049570
- TRIDC1BG014080
- TRIDC2AG012790
- TRIDC2AG032990
- TRIDC2BG014010
- TRIDC2BG015690
- TRIDC2BG022760
- TRIDC2BG039280
- TRIDC3AG017780
- TRIDC3AG043810
- TRIDC3BG021770
- TRIDC3BG032900
- TRIDC3BG049770
- TRIDC4AG031880
- TRIDC4BG017870
- TRIDC4BG034560
- TRIDC5AG024830
- TRIDC5AG036020
- TRIDC5AG036040
- TRIDC5AG055280
- TRIDC5BG009780
- TRIDC5BG026060
- TRIDC5BG037930
- TRIDC5BG059300
- TRIDC6AG020970
- TRIDC7AG052710

MapMan bin: Multi-process regulation > calcium-dependent signalling > CBL-CIPK calcium sensor and kinase complex > CBL-dependent protein kinase (CIPK)
Identifier: 27.7.6.2
Parent bin: Multi-process regulation > calcium-dependent signalling > CBL-CIPK calcium sensor and kinase complex
